Tetrahydrofolylpolyglutamate biosynthesis in Oryza barthii

Class: Cofactor biosynthesis. Proteins placed by automatic annotation (unreviewed entries).

Member: tetrahydrofolate synthase (EC 6.3.2.17). Genes: OBART03G00840 (A0A0D3FCU8)
  (6S)-5,6,7,8-tetrahydrofolyl-(gamma-L-Glu)(n) + L-glutamate + ATP = (6S)-5,6,7,8-tetrahydrofolyl-(gamma-L-Glu)(n+1) + ADP + phosphate + H(+) [RHEA:10580]
